Pyruvate fermentation in Thermobacillus composti KWC4

Class: Fermentation. Proteins placed by automatic annotation (unreviewed entries).

Sub-pathway: formate from pyruvate
Step 1 of 1: formate C-acetyltransferase (EC 2.3.1.54). Genes: Theco_3255 (L0EJD5)
  formate + acetyl-CoA = pyruvate + CoA [RHEA:11844]
